Cytoskeleton organisation > microfilament network > actin polymerisation > SCAR/WAVE ARP2/3-activating complex > component NAP1
Triticum dicoccoides, MapMan bin assignment (PLAZA 5.0)

Identifier: 20.2.2.2.2
Parent bin: Cytoskeleton organisation > microfilament network > actin polymerisation > SCAR/WAVE ARP2/3-activating complex

Genes assigned to this bin (1):
- LOC119329104 (probable protein NAP1)
